Nucleotide metabolism > purines > ribonucleotide (RN) anabolism > adenylosuccinate synthase
Zostera marina, MapMan bin assignment (PLAZA 5.0)

Identifier: 6.1.1.10
Parent bin: Nucleotide metabolism > purines > ribonucleotide (RN) anabolism

Genes assigned to this bin (1):
- Zosma01g40700
